Organism: Glycine max
Source: MapMan bin assignment (MapMan store resource 533)

Factor (2):
- LOC100779287 (nucleolar protein 6)
- LOC100776157 (nucleolar protein 6)

Factor (3):
glyma.19g087700, LOC100776399, LOC100802650

MapMan bin: Protein biosynthesis > ribosome biogenesis > small ribosomal subunit (SSU) > SSU processome > pre-40S ribosomal subunit nuclear assembly > UtpC module
Identifier: 17.1.3.2.1.4
Parent bin: Protein biosynthesis > ribosome biogenesis > small ribosomal subunit (SSU) > SSU processome > pre-40S ribosomal subunit nuclear assembly
Child terms with annotated genes: Protein biosynthesis > ribosome biogenesis > small ribosomal subunit (SSU) > SSU processome > pre-40S ribosomal subunit nuclear assembly > UtpC module > assembly factor (UTP22) (2); Protein biosynthesis > ribosome biogenesis > small ribosomal subunit (SSU) > SSU processome > pre-40S ribosomal subunit nuclear assembly > UtpC module > assembly factor (RRP7) (3)
